Protein biosynthesis > organelle machinery > translation initiation > methionyl-tRNA formyltransferase
Punica granatum, MapMan bin assignment (PLAZA 5.0)

Identifier: 17.7.3.1
Parent bin: Protein biosynthesis > organelle machinery > translation initiation

Genes assigned to this bin (1):
- PGR042G1412
